# Selenocompound metabolism - Leptolyngbya boryana
KEGG pathway lbo00450
Organism: Leptolyngbya boryana (Prokaryotes > Bacteria > Cyanobacteriota > Leptolyngbya)
Projected from a reference pathway through KEGG orthologs, so not all of it need apply to this organism.
Class: Metabolism > Metabolism of other amino acids

## Reactions
- L-Selenocysteine => L-Alanine + Hydrogen selenide. L-Selenocysteine + Reduced acceptor <=> Hydrogen selenide + L-Alanine + Acceptor (R03599, EC 4.4.1.16). Catalysed by cysteine desulfurase / selenocysteine lyase: LBWT_47840.
- Selenate => Adenylyl selenate. ATP + Selenate <=> Diphosphate + Adenylyl selenate (R04929, EC 2.7.7.4). Catalysed by sulfate adenylyltransferase: LBWT_26580.
- Selenohomocysteine => L-Selenomethionine. Selenohomocysteine + 5-Methyltetrahydropteroyltri-L-glutamate <=> L-Selenomethionine + Tetrahydropteroyltri-L-glutamate (R09365, EC 2.1.1.13). Catalysed by 5-methyltetrahydrofolate--homocysteine methyltransferase: LBWT_2430.
- L-Selenomethionine => Selenomethionyl-tRNA(Met). ATP + L-Selenomethionine + tRNA(Met) <=> AMP + Diphosphate + Selenomethionyl-tRNA(Met) (R04773, EC 6.1.1.10). Catalysed by methionyl-tRNA synthetase: LBWT_48180.
- Selenite => Hydrogen selenide. Hydrogen selenide + 3 NADP+ + 3 H2O <=> Selenite + 3 NADPH + 5 H+ (R03596, EC 1.8.1.9). Catalysed by thioredoxin reductase (NADPH): LBWT_25140, LBWT_8770.
- Methylselenic acid => Methaneselenol. 2 NADPH + 2 H+ + Methylselenic acid <=> 2 NADP+ + 2 H2O + Methaneselenol (R09372, EC 1.8.1.9). Catalysed by thioredoxin reductase (NADPH): LBWT_25140, LBWT_8770.
